Organism: Spirodela polyrhiza
Source: MapMan bin assignment (MapMan store resource 545)

Genes assigned to this bin (1):
- spipo7g0010600

MapMan bin: Protein biosynthesis > organelle machinery > plastidial ribosome biogenesis > large ribosomal subunit proteome > component uL24c
Identifier: 17.6.2.2.22
Parent bin: Protein biosynthesis > organelle machinery > plastidial ribosome biogenesis > large ribosomal subunit proteome
